One subsystem of 2763670.3 (emmamglass/ProbioticsAndWomensHealth), a genome-scale metabolic model of Coprococcus hominis (ex Arizal et al. 2022): 7 reactions and 7 genes.
The model file names no subsystems; reactions are grouped by the subsystem or pathway that their identifiers have in BiGG, VMH, KEGG or MetaCyc, so a group may be only a fragment of its pathway.
The model names genes by KEGG entries, such as cpy:Cphy_3519. These are probably homologs, not this organism's own genes.

- 5-Fluorouridine + ATP <-> 5-Fluorouridine monophosphate + ADP + H+ in the cytosol. ATP:5-fluorouridine 5'-phosphotransferase (EC 2.7.1.48), encoded by cpy:Cphy_3519 or synd:KR52_08840.
- 6-Methylmercaptopurine + PRPP <-> 6-Methylthioinosine-5'-monophosphate + PPi + H+ in the cytosol. 6-Methylthiopurine 5'-Monophosphate Ribonucleotide:Diphosphate Phospho-D-Ribosyltransferase (EC 2.4.2.8), encoded by blab:EYS05_11615.
- Mercaptopurine + PRPP <-> 6-Thioinosine 5'-monophosphate + PPi + H+ in the cytosol. 6-Thioinosine 5'-Monophosphate:Diphosphate Phospho-D-Ribosyltransferase (EC 2.4.2.8), encoded by blab:EYS05_11615.
- H2O + NAD + 6-Thioinosine 5'-monophosphate <-> 6-Thioxanthine 5'-monophosphate + NADH + H+ in the cytosol. 6-thioinosine 5'-monophosphate:NAD+ oxidoreductase (EC 1.1.1.205), encoded by pmx:PERMA_0224 or coo:CCU_12460.
- 6-Thioxanthine 5'-monophosphate + H2O + ATP + L-Glutamine <-> 6-Thioguanosine monophosphate + PPi + AMP + L-Glutamate + 3 H+ in the cytosol. 6-Thioxanthine 5'-Monophosphate:L-Glutamine Amido-Ligase (Amp-Forming) (EC 6.3.5.2), encoded by cct:CC1_31070.
- Thioguanine + PRPP <-> PPi + H+ + 6-Thioguanosine monophosphate in the cytosol. 6-Thioguanosine Monophosphate:Diphosphate Phospho-D-Ribosyltransferase (EC 2.4.2.8), encoded by blab:EYS05_11615.
- 5'-Deoxy-5-fluorocytidine + H2O + H+ <-> Doxifluridine + NH3 in the cytosol. 5'-deoxy-5-fluorocytidine aminohydrolase (EC 3.5.4.5), encoded by cct:CC1_26930.

Subsystem: Drug metabolism - other enzymes